Lipopolysaccharide Biosynthesis / Recycling in Desulfomicrobium escambiense DSM 10707
Subsystem of EMBL GEMs Desulfomicrobium escambiense DSM 10707, a genome-scale metabolic model of Desulfomicrobium escambiense DSM 10707. It holds 57 reactions and 27 genes.
The model file names no subsystems; reactions are grouped by the subsystem or pathway that their identifiers have in BiGG, VMH, KEGG or MetaCyc, so a group may be only a fragment of its pathway.

- D-Arabinose 5-phosphate + H2O + Phosphoenolpyruvate → 3-Deoxy-D-manno-octulosonate 8-phosphate + Phosphate in the cytosol. 3-deoxy -D-manno-octulosonic -acid 8-phosphate synthase (EC 2.5.1.55), encoded by WP_028578435.1.
- H2O + 3-Deoxy-D-manno-octulosonate 8-phosphate → 3-Deoxy-D-manno-2-octulosonate + Phosphate in the cytosol. 3-deoxy-manno-octulosonate-8-phosphatase (EC 3.1.3.45), encoded by WP_028578434.1.
- CTP + 3-Deoxy-D-manno-2-octulosonate → CMP-3-deoxy-D-manno-octulosonate + Diphosphate in the cytosol. 3-deoxy-manno-octulosonate cytidylyltransferase (EC 2.7.7.38), encoded by WP_028578414.1.
- CMP-3-deoxy-D-manno-octulosonate + 2,3,2'3'-Tetrakis(beta-hydroxymyristoyl)-D-glucosaminyl-1,6-beta-D-glucosamine 1,4'-bisphosphate → CMP + H+ + KDO-lipid IV(A) in the cytosol. 3-deoxy-D-manno-octulosonic acid transferase (EC 2.4.99.12), encoded by WP_043776208.1.
- CMP-3-deoxy-D-manno-octulosonate + KDO-lipid IV(A) → CMP + H+ + KDO(2)-lipid IV(A) in the cytosol. 3-deoxy-D-manno-octulosonic acid transferase (EC 2.4.99.13), encoded by WP_043776208.1.
- Dodecanoyl-ACP (n-C12:0ACP) + KDO(2)-lipid IV(A) → Acyl carrier protein + KDO(2)-lipid IV(A) with laurate in the cytosol. Endotoxin Synthesis (lauroyl transferase) (EC 2.3.1.241), encoded by WP_084435210.1.
- (R)-3-Hydroxytetradecanoyl-[acyl-carrier protein] + UDP-N-acetyl-D-glucosamine ⇌ Acyl carrier protein + UDP-3-O-(3-hydroxytetradecanoyl)-N-acetylglucosamine in the cytosol. UDP-N-acetylglucosamine acyltransferase (EC 2.3.1.129), encoded by WP_028576942.1 or (WP_028576942.1 and WP_028577126.1).
- (R)-3-Hydroxytetradecanoyl-[acyl-carrier protein] + UDP-2-N-acetylglucose-2,3-diamine ⇌ Acyl carrier protein + H+ + UDP-3-N-(3-hydroxytetradecanoyl)-2-N-acetylglucosediamine in the cytosol. UDP-2-N-acetylglucose-2,3-diamine acyltransferase, encoded by WP_028576942.1.
- H2O + UDP-3-N-(3-hydroxytetradecanoyl)-2-N-acetylglucosediamine → Acetate + UDP-3-N-(3-hydroxytetradecanoyl)-glucose-2,3-diamine in the cytosol. UDP-3-N-2-N-acetylglucosediamine deacetylase, no gene assigned.
- (R)-3-Hydroxytetradecanoyl-[acyl-carrier protein] + UDP-3-N-(3-hydroxytetradecanoyl)-glucose-2,3-diamine → Acyl carrier protein + H+ + UDP-2,3-bis(3-hydroxytetradecanoyl)glucosediamine in the cytosol. UDP-3-N-(3-hydroxymyristoyl)glucosediamine 2-N-acyltransferase, encoded by WP_028576944.1.
- 2,3-Bis(3-hydroxytetradecanoyl)-beta-D-glucosediamine 1-phosphate + UDP-2,3-bis(3-hydroxytetradecanoyl)glucosediamine → H+ + UDP + Lipid A Disaccharide (glucosediaminyl) in the cytosol. Lipid A disaccaride synthase (glucosediaminyl), encoded by WP_028577047.1.
- ATP + Lipid A Disaccharide (glucosediaminyl) → ADP + H+ + 2,3,2'3'-Tetrakis(beta-hydroxymyristoyl)-D-glucosaminyl-1,6-beta-D-glucosediaminyl 1,4'-bisphosphate in the cytosol. Tetraacyldisaccharide 4'kinase (glucosediaminyl), encoded by WP_043774520.1.
- CMP-3-deoxy-D-manno-octulosonate + 2,3,2'3'-Tetrakis(beta-hydroxymyristoyl)-D-glucosaminyl-1,6-beta-D-glucosediaminyl 1,4'-bisphosphate → CMP + H+ + KDO-lipid IV(A) (glucosediaminyl) in the cytosol. 3-deoxy-D-manno-octulosonic acid transferase (glucosediaminyl), no gene assigned.
- CMP-3-deoxy-D-manno-octulosonate + KDO-lipid IV(A) (glucosediaminyl) → CMP + H+ + KDO(2)-lipid IV(A) (glucosediaminyl) in the cytosol. 3-deoxy-D-manno-octulosonic acid transferase (glucosediaminyl), no gene assigned.
- Dodecanoyl-ACP (n-C12:0ACP) + KDO(2)-lipid IV(A) (glucosediaminyl) → Acyl carrier protein + KDO(2)-lipid IV(A) with laurate (glucosediaminyl) in the cytosol. Endotoxin Synthesis (lauroyl transferase) (glucosediaminyl), encoded by WP_084435210.1.
- Myristoyl-ACP (n-C14:0ACP) + KDO(2)-lipid IV(A) with laurate (glucosediaminyl) → Acyl carrier protein + KDO(2)-lipid (A) (glucosediaminyl) in the cytosol. Endotoxin Synthesis (myristoyl transferase) (glucosediaminyl), no gene assigned.
- ADP-L-glycero-D-manno-heptose + KDO(2)-lipid (A) (glucosediaminyl) → ADP + H+ + Heptosyl-kdo2-lipidA (glucosediaminyl) in the cytosol. Heptosyltransferase I (LPS core synthesis) (glucosediaminyl), encoded by WP_051307236.1.
- ADP-L-glycero-D-manno-heptose + Heptosyl-kdo2-lipidA (glucosediaminyl) → ADP + H+ + Heptosyl-heptosyl-kdo2-lipidA (glucosediaminyl) in the cytosol. Heptosyltransferase II (LPS core synthesis) (glucosediaminyl), encoded by WP_028577937.1.
- UDPglucose + Heptosyl-heptosyl-kdo2-lipidA (glucosediaminyl) → H+ + UDP + Glucosyl-heptosyl-heptosyl-kdo2-lipidA (glucosediamine) in the cytosol. Glucosyltransferase (LPS core synthesis) (glucosediamine) (glucosyl-(1->4Hep1)-heptosyl-(1->3)-heptosyl-(1->5)-kdo2-lipidA), encoded by WP_028577110.1.
- ADP-L-glycero-D-manno-heptose + Glucosyl-heptosyl-heptosyl-kdo2-lipidA (glucosediamine) → ADP + H+ + Heptosyl-glucosyl-heptosyl-heptosyl-kdo2-lipidA (glucosediamine) in the cytosol. Heptosyltransferase (LPS core synthesis) (glucosediamine) (heptosyl-(1->3Hep2)-glucosyl-(1->4Hep1)-heptosyl-(1->3)-heptosyl-(1->5)-kdo2-lipidA), no gene assigned.
- ATP [cytosol] + H2O [cytosol] + Heptosyl-glucosyl-heptosyl-heptosyl-kdo2-lipidA (glucosediamine) [cytosol] → ADP [cytosol] + H+ [cytosol] + Phosphate [cytosol] + Heptosyl-glucosyl-heptosyl-heptosyl-kdo2-lipidA (glucosediamine) [periplasm]. Geobacter metallireucens modelified lipid A transport via ABC system (periplasm), encoded by WP_028578092.1.
- Undecaprenyl phosphate-4-amino-4-deoxy-L-arabinose + Heptosyl-glucosyl-heptosyl-heptosyl-kdo2-lipidA (glucosediamine) → Undecaprenyl phosphate + 4-Amino-4-deoxy-L-arabinose modified core oligosaccharide lipid A (G. metallireducens, variant 2) in the periplasm. 4-amino-4-deoxy-L-arabinotransferase (LPS lipid A modification, periplasmic face of membrane)), no gene assigned.
- ATP [cytosol] + H2O [cytosol] + 4-Amino-4-deoxy-L-arabinose modified core oligosaccharide lipid A (G. metallireducens, variant 2) [periplasm] → ADP [cytosol] + H+ [cytosol] + Phosphate [cytosol] + 4-Amino-4-deoxy-L-arabinose modified core oligosaccharide lipid A (G. metallireducens, variant 2) [extracellular space]. G. metallireducens core lipid A transport via ABC system (periplasm to extracellular), no gene assigned.
- Undecaprenyl phosphate [periplasm] → Undecaprenyl phosphate [cytosol]. Undecaprenyl phosphate transport (cytoplasm to periplasm), no gene assigned.
- Undecaprenyl phosphate + UDPgalactose → UMP + Undecaprenyl-diphosphate-galactose in the cytosol. Galactosyltransferase LPS O antigen biosynthesis, no gene assigned.
- DTDP-L-rhamnose + Undecaprenyl-diphosphate-galactose → DTDP + H+ + Undecaprenyl-diphosphate-galactose-rhamnose in the cytosol. Rhamnosyl transferase LPS O antigen biosynthesis, no gene assigned.
- GDP-D-mannose + Undecaprenyl-diphosphate-galactose-rhamnose → GDP + H+ + Undecaprenyl-diphosphate-galactose-rhamnose-mannose in the cytosol. Mannosyl transferase LPS O antigen biosynthesis, no gene assigned.
- Undecaprenyl-diphosphate-galactose-rhamnose-mannose + CDP-abequose → CDP + H+ + Undecaprenyl diphosphate galactose-rhamnose-mannose-abequose in the cytosol. Abequosyl transferase LPS O antigen biosynthesis, no gene assigned.
- Undecaprenyl phosphate + Uridine 5''-diphospho-{beta}-4-deoxy-4-formamido-L-arabinose → Undecaprenyl phosphate-4-amino-4-formyl-L-arabinose + UDP in the cytosol. Undecaprenyl phosphate-L-Ara4FN transferase, encoded by WP_028576314.1.
- H2O + Undecaprenyl phosphate-4-amino-4-formyl-L-arabinose → Formate + Undecaprenyl phosphate-4-amino-4-deoxy-L-arabinose in the cytosol. Undecaprenyl phosphate-L-Ara4FN formylase, no gene assigned.
- Undecaprenyl phosphate-4-amino-4-deoxy-L-arabinose [cytosol] → Undecaprenyl phosphate-4-amino-4-deoxy-L-arabinose [periplasm]. Transport (cytoplasm to periplasm), no gene assigned.
- Undecaprenyl phosphate-4-amino-4-deoxy-L-arabinose + Heptosyl-glucosyl-heptosyl-heptosyl-kdo2-lipidA → Undecaprenyl phosphate + 4-Amino-4-deoxy-L-arabinose modified core oligosaccharide lipid A (G. metallireducens, variant 1) in the periplasm. 4-amino-4-deoxy-L-arabinotransferase (LPS lipid A modification, periplasmic face of membrane)), no gene assigned.
- ATP [cytosol] + H2O [cytosol] + 4-Amino-4-deoxy-L-arabinose modified core oligosaccharide lipid A (G. metallireducens, variant 1) [periplasm] → ADP [cytosol] + H+ [cytosol] + Phosphate [cytosol] + 4-Amino-4-deoxy-L-arabinose modified core oligosaccharide lipid A (G. metallireducens, variant 1) [extracellular space]. G. metallireducens core lipid A transport via ABC system (periplasm to extracellular), no gene assigned.
- H2O + UDP-2,3-bis(3-hydroxytetradecanoyl)glucosediamine → 2 H+ + UMP + 2,3-Bis(3-hydroxytetradecanoyl)-beta-D-glucosediamine 1-phosphate in the cytosol. UDP-N-2,N-3-di-(3-hydroxyacyl)glucosediamine pyrophosphatase, no gene assigned.
- H2O + UDP-3-O-(3-hydroxytetradecanoyl)-N-acetylglucosamine → Acetate + UDP-3-O-(3-hydroxytetradecanoyl)-D-glucosamine in the cytosol. UDP-3-O-acetylglucosamine deacetylase (EC 3.5.1.108), encoded by WP_028577810.1.
- (R)-3-Hydroxytetradecanoyl-[acyl-carrier protein] + UDP-3-O-(3-hydroxytetradecanoyl)-D-glucosamine → Acyl carrier protein + H+ + UDP-2,3-bis(3-hydroxytetradecanoyl)glucosamine in the cytosol. UDP-3-O-(3-hydroxymyristoyl)glucosamine acyltransferase (EC 2.3.1.191), encoded by WP_028576944.1.
- 2,3-Bis(3-hydroxytetradecanoyl)-beta-D-glucosaminyl 1-phosphate + UDP-2,3-bis(3-hydroxytetradecanoyl)glucosamine → H+ + Lipid A Disaccharide + UDP in the cytosol. Lipid A disaccaride synthase (EC 2.4.1.182), encoded by WP_028577047.1.
- ATP + Lipid A Disaccharide → ADP + H+ + 2,3,2'3'-Tetrakis(beta-hydroxymyristoyl)-D-glucosaminyl-1,6-beta-D-glucosamine 1,4'-bisphosphate in the cytosol. Tetraacyldisaccharide 4'kinase (EC 2.7.1.130), encoded by WP_043774520.1.
- H2O + UDP-2,3-bis(3-hydroxytetradecanoyl)glucosamine → 2 H+ + 2,3-Bis(3-hydroxytetradecanoyl)-beta-D-glucosaminyl 1-phosphate + UMP in the cytosol. UDP-sugar hydrolase (EC 3.6.1.54), encoded by WP_028577806.1.
- KDO(2)-lipid IV(A) with laurate + Myristoyl-ACP (n-C14:0ACP) → Acyl carrier protein + KDO(2)-lipid (A) in the cytosol. Endotoxin Synthesis (myristoyl transferase) (EC 2.3.1.243), no gene assigned.
- ADP-L-glycero-D-manno-heptose + KDO(2)-lipid (A) → ADP + H+ + Heptosyl-kdo2-lipidA in the cytosol. Heptosyltransferase I (LPS core synthesis) (EC 2.4), encoded by WP_051307236.1.
- ADP-L-glycero-D-manno-heptose + Heptosyl-kdo2-lipidA → ADP + H+ + Heptosyl-heptosyl-kdo2-lipidA in the cytosol. Heptosyltransferase II (LPS core synthesis) (EC 2), encoded by WP_028577937.1.
- Heptosyl-heptosyl-kdo2-lipidA + UDPglucose → H+ + UDP + Glucosyl-heptosyl-heptosyl-kdo2-lipidA in the cytosol. Glucosyltransferase (LPS core synthesis) (glucosyl-(1->4Hep1)-heptosyl-(1->3)-heptosyl-(1->5)-kdo2-lipidA), encoded by WP_028577110.1.
- ADP-L-glycero-D-manno-heptose + Glucosyl-heptosyl-heptosyl-kdo2-lipidA → ADP + H+ + Heptosyl-glucosyl-heptosyl-heptosyl-kdo2-lipidA in the cytosol. Heptosyltransferase (LPS core synthesis) (heptosyl-(1->3Hep2)-glucosyl-(1->4Hep1)-heptosyl-(1->3)-heptosyl-(1->5)-kdo2-lipidA), no gene assigned.
- ATP [cytosol] + H2O [cytosol] + Heptosyl-glucosyl-heptosyl-heptosyl-kdo2-lipidA [cytosol] → ADP [cytosol] + H+ [cytosol] + Phosphate [cytosol] + Heptosyl-glucosyl-heptosyl-heptosyl-kdo2-lipidA [periplasm]. Geobacter metallireucens modelified lipid A transport via ABC system (periplasm), encoded by WP_028578092.1.
- ATP [cytosol] + H2O [cytosol] + KDO(2)-lipid (A) [cytosol] → ADP [cytosol] + H+ [cytosol] + Phosphate [cytosol] + KDO(2)-lipid (A) [periplasm]. Lipid A transport via ABC system (periplasm), encoded by WP_028576101.1 or WP_028578092.1.
- KDO(2)-lipid (A) [periplasm] → KDO(2)-lipid (A) [extracellular space]. Lipid A transport via vector (periplasm to extracellular), no gene assigned.
- Sedoheptulose 7-phosphate → D-Glycero-D-manno-heptose 7-phosphate in the cytosol. Sedoheptulose 7-phosphate isomerase (EC 5.3.1.28), encoded by WP_028578654.1.
- ATP + D-Glycero-D-manno-heptose 7-phosphate → ADP + D-Glycero-D-manno-heptose 1,7-bisphosphate + H+ in the cytosol. D-glycero-D-manno-heptose 7-phosphate kinase, encoded by WP_028577836.1 or WP_084435224.1.
- D-Glycero-D-manno-heptose 1,7-bisphosphate + H2O → D-Glycero-D-manno-heptose 1-phosphate + Phosphate in the cytosol. D-glycero-D-manno-heptose 1,7-bisphosphate phosphatase, encoded by WP_043774653.1.
- ATP + D-Glycero-D-manno-heptose 1-phosphate + H+ → ADP-D-glycero-D-manno-heptose + Diphosphate in the cytosol. D-glycero-D-manno-hepose 1-phosphate adenyltransferase (EC 2.7.7.70), encoded by WP_028577836.1 or WP_084435224.1.
- ADP-D-glycero-D-manno-heptose → ADP-L-glycero-D-manno-heptose in the cytosol. ADP-D-glycero-D-manno-heptose epimerase (EC 5.1.3.20), encoded by WP_028578391.1.
- NAD+ + UDP-N-acetyl-D-glucosamine ⇌ H+ + NADH + UDP-2-acetamido-2-deoxy-alpha-D-ribo-hexopyranos-3-ulose in the cytosol. UDP-N-acetylglucosamine 3-dehydrogenase, NAD-dependent, no gene assigned.
- L-Glutamate + UDP-2-acetamido-2-deoxy-alpha-D-ribo-hexopyranos-3-ulose ⇌ 2-Oxoglutarate + UDP-2-N-acetylglucose-2,3-diamine in the cytosol. UDP-2-acetamido-2-deoxy-alpha-D-ribo-hexopyranos-3-ulose 3-aminotransferase, encoded by WP_028578111.1.
- L-Glutamate + UDP-4-keto-pyranose ⇌ 2-Oxoglutarate + Uridine 5''-diphospho-{beta}-4-deoxy-4-amino-L-arabinose in the cytosol. UDP-4''-ketopentose:UDP-4-amino-4-deoxy-L-arabinose aminotransferase (EC 2.6.1.87), encoded by WP_028577114.1 or WP_028578214.1.
- 10-Formyltetrahydrofolate + Uridine 5''-diphospho-{beta}-4-deoxy-4-amino-L-arabinose → H+ + 5,6,7,8-Tetrahydrofolate + Uridine 5''-diphospho-{beta}-4-deoxy-4-formamido-L-arabinose in the cytosol. UDP-L-Ara4N formyltransferase (EC 2.1.2.13), encoded by WP_028576727.1.
- NAD+ + UDP-D-glucuronate → CO2 + NADH + UDP-4-keto-pyranose in the cytosol. UDP-glucuronate C-4'' decarboxylase (EC 1.1.1.305), encoded by WP_028576727.1.

Genes: WP_028578391.1, WP_084435210.1, WP_028577110.1, WP_028578092.1, WP_028577836.1, WP_084435224.1, WP_043774653.1, WP_051307236.1, WP_028577937.1, WP_028578414.1, WP_028578434.1, WP_028578435.1, WP_028576101.1, WP_028577047.1, WP_043776208.1, WP_028578654.1, WP_043774520.1, WP_028576944.1, WP_028578111.1, WP_028576942.1, WP_028577126.1, WP_028576727.1, WP_028577114.1, WP_028578214.1, WP_028577810.1, WP_028576314.1, WP_028577806.1